EMBL GEMs Xanthomonas fragariae: Histidine metabolism
Organism: Xanthomonas fragariae
15 reactions and 15 genes.
The model file names no subsystems; reactions are grouped by the subsystem or pathway that their identifiers have in BiGG, VMH, KEGG or MetaCyc, so a group may be only a fragment of its pathway.

reaction | equation | compartment | EC | gene rule | PMID
Phosphoribosylpyrophosphate synthetase | ATP + Alpha-D-Ribose 5-phosphate <=> AMP + H+ + 5-Phospho-alpha-D-ribose 1-diphosphate | cytosol | 2.7.6.1 | PD885_RS14755 | -
ATP phosphoribosyltransferase | ATP + 5-Phospho-alpha-D-ribose 1-diphosphate => Diphosphate + 1-(5-Phosphoribosyl)-ATP | cytosol | 2.4.2.17 | hisG | -
Phosphoribosyl-ATP pyrophosphatase | H2O + 1-(5-Phosphoribosyl)-ATP => H+ + Diphosphate + 1-(5-Phosphoribosyl)-AMP | cytosol | 3.6.1.31 | hisIE | -
Phosphoribosyl-AMP cyclohydrolase | H2O + 1-(5-Phosphoribosyl)-AMP => 1-(5-Phosphoribosyl)-5-[(5-phosphoribosylamino)methylideneamino]imidazole-4-carboxamide | cytosol | 3.5.4.19 | hisIE | -
1-(5-phosphoribosyl)-5-[(5-phosphoribosylamino)methylideneamino)imidazole-4-carboxamide isomerase | 1-(5-Phosphoribosyl)-5-[(5-phosphoribosylamino)methylideneamino]imidazole-4-carboxamide <=> 5-[(5-phospho-1-deoxyribulos-1-ylamino)methylideneamino]-1-(5-phosphoribosyl)imidazole-4-carboxamide | cytosol | 5.3.1.16 | hisA | -
Imidazole-glycerol-3-phosphate synthase | L-Glutamine + 5-[(5-phospho-1-deoxyribulos-1-ylamino)methylideneamino]-1-(5-phosphoribosyl)imidazole-4-carboxamide => 5-Amino-1-(5-Phospho-D-ribosyl)imidazole-4-carboxamide + D-erythro-1-(Imidazol-4-yl)glycerol 3-phosphate + L-Glutamate + H+ | cytosol | 4.1.3.- | hisH and hisF | -
Imidazoleglycerol-phosphate dehydratase | D-erythro-1-(Imidazol-4-yl)glycerol 3-phosphate => H2O + 3-(Imidazol-4-yl)-2-oxopropyl phosphate | cytosol | 4.2.1.19 | hisB | -
Histidinol-phosphate transaminase | L-Glutamate + 3-(Imidazol-4-yl)-2-oxopropyl phosphate => 2-Oxoglutarate + L-Histidinol phosphate | cytosol | 2.6.1.9 | hisC | -
Histidinol-phosphatase | H2O + L-Histidinol phosphate => L-Histidinol + Phosphate | cytosol | 3.1.3.15 | hisB | -
Histidinol dehydrogenase | H2O + L-Histidinol + 2 NAD+ => 3 H+ + L-Histidine + 2 NADH | cytosol | 1.1.1.23 | hisD | -
Histidase r | L-Histidine => Ammonium + Urocanate | cytosol | 4.3.1.3 | hutH or PD885_RS15810 | -
Urocanase | H2O + Urocanate => 4-Imidazolone-5-propanoate | cytosol | 4.2.1.49 | hutU | -
Imidazolonepropionase | H2O + 4-Imidazolone-5-propanoate => H+ + N-Formimidoyl-L-glutamate | cytosol | 3.5.2.7 | WP_002804510.1 | -
FORGLUIH | 2 H+ + H2O + N-Formimidoyl-L-glutamate => Ammonia + N-Formyl-L-glutamate | cytosol | 3.5.3.13 | WP_002804512.1 | -
N-Formyl-L-glutamate amidohydrolase | H2O + N-Formyl-L-glutamate => Formate + L-Glutamate + 2 H+ | cytosol | 3.5.1.68 | hutG | -

Genes: hisG, WP_002804512.1, hutH, PD885_RS15810, hisD, hisB, hisC, hisH, hisF, WP_002804510.1, hutG, hisIE, hisA, PD885_RS14755, hutU